One subsystem of AGORA2 Bifidobacterium adolescentis ERR1022366, a genome-scale metabolic model of Bifidobacterium adolescentis ERR1022366, version 2.01: 16 reactions and 14 genes.

1. acetyl-phosphate methylamine:thioredoxin disulfide
   Acetyl phosphate + Water + methylammonium + Oxidized thioredoxin ⇌ proton + hydrogenphosphate + Sarcosine + Reduced thioredoxin  (cytosol)

2. aspartate kinase, irreversible
   L-aspartate + ATP → 4-Phospho-L-aspartate + ADP  (cytosol)
   Genes: ERR1022366.contigs.RAST.CDS.963 or ERR1022366.contigs.RAST.CDS.964

3. aspartate-semialdehyde dehydrogenase, EC 1.2.1.11
   L-Aspartate 4-semialdehyde + Nicotinamide adenine dinucleotide phosphate + hydrogenphosphate ⇌ 4-Phospho-L-aspartate + proton + Nicotinamide adenine dinucleotide phosphate - reduced  (cytosol)
   Genes: ERR1022366.contigs.RAST.CDS.965
   MetaNetX MNXR832

4. glycine cleavage complex, EC 2.1.2.10
   S-Aminomethyldihydrolipoylprotein + 5,6,7,8-Tetrahydrofolate → Dihydrolipolprotein + 5,10-Methylenetetrahydrofolate + Ammonium  (cytosol)
   Genes: unknown gene and ERR1022366.contigs.RAST.CDS.218
   MetaNetX MNXR82977

5. glycine-cleavage complex, EC 1.8.1.4
   Dihydrolipolprotein + Nicotinamide adenine dinucleotide → proton + Lipoylprotein + Nicotinamide adenine dinucleotide - reduced  (cytosol)
   Genes: (unknown gene and ERR1022366.contigs.RAST.CDS.218) or (unknown gene and ERR1022366.contigs.RAST.CDS.218 and unknown gene)
   MetaNetX MNXR2572

6. Glycine Hydroxymethyltransferase, Reversible, EC 2.1.2.1
   L-serine + 5,6,7,8-Tetrahydrofolate ⇌ Glycine + Water + 5,10-Methylenetetrahydrofolate  (cytosol)
   Genes: ERR1022366.contigs.RAST.CDS.546
   Rhea 15484; KEGG R00945; MetaNetX MNXR100142

7. Glycine N-Methyltransferase, EC 2.1.1.156, 2.1.1.162, 2.1.1.20
   S-Adenosyl-L-methionine + Glycine → S-Adenosyl-L-homocysteine + proton + Sarcosine  (cytosol)
   Rhea 19940; KEGG R00367; MetaNetX MNXR100391

8. homoserine dehydrogenase (NADH), EC 1.1.1.3
   L-homoserine + Nicotinamide adenine dinucleotide ⇌ L-Aspartate 4-semialdehyde + proton + Nicotinamide adenine dinucleotide - reduced  (cytosol)
   Genes: ERR1022366.contigs.RAST.CDS.302
   MetaNetX MNXR3044

9. homoserine dehydrogenase (NADPH), EC 1.1.1.3
   L-homoserine + Nicotinamide adenine dinucleotide phosphate ⇌ L-Aspartate 4-semialdehyde + proton + Nicotinamide adenine dinucleotide phosphate - reduced  (cytosol)
   Genes: ERR1022366.contigs.RAST.CDS.302
   MetaNetX MNXR3045

10. homoserine kinase, EC 2.7.1.39
   ATP + L-homoserine → ADP + proton + O-phosphonato-L-homoserine(2-)  (cytosol)
   Genes: ERR1022366.contigs.RAST.CDS.301
   Rhea 13988; KEGG R01771; MetaNetX MNXR100737

11. Threonine Synthase, EC 4.2.3.1
   Water + O-phosphonato-L-homoserine(2-) → hydrogenphosphate + L-threonine  (cytosol)
   Genes: ERR1022366.contigs.RAST.CDS.548
   KEGG R01466; MetaNetX MNXR104846

12. Threonine aldolase
   L-threonine → Acetaldehyde + Glycine  (cytosol)
   Genes: ERR1022366.contigs.RAST.CDS.1386

13. L-Threonine Deaminase, EC 4.3.1.19
   L-threonine → 2-Oxobutanoate + Ammonium  (cytosol)
   Genes: ERR1022366.contigs.RAST.CDS.45
   KEGG R00996; MetaNetX MNXR104714

14. 3-Phospho-D-glycerateNAD+ 2-oxidoreductase, EC 1.1.1.95
   3-Phospho-D-glycerate + Nicotinamide adenine dinucleotide ⇌ 3-phosphonatooxypyruvate(3-) + proton + Nicotinamide adenine dinucleotide - reduced  (cytosol)
   Genes: ERR1022366.contigs.RAST.CDS.476 or ERR1022366.contigs.RAST.CDS.1139
   MetaNetX MNXR4184

15. Phosphoserine Transaminase, EC 2.6.1.52
   3-phosphonatooxypyruvate(3-) + L-glutamate → 2-Oxoglutarate + O-Phospho-L-serine  (cytosol)
   Genes: ERR1022366.contigs.RAST.CDS.1216
   Rhea 14332; KEGG R04173; MetaNetX MNXR103225

16. Phosphoserine Phosphatase (L-Serine), EC 3.1.3.3
   Water + O-Phospho-L-serine → hydrogenphosphate + L-serine  (cytosol)
   Genes: ERR1022366.contigs.RAST.CDS.1404
   Rhea 21211; KEGG R00582; MetaNetX MNXR103260

Genes: ERR1022366.contigs.RAST.CDS.965, ERR1022366.contigs.RAST.CDS.963, ERR1022366.contigs.RAST.CDS.964, ERR1022366.contigs.RAST.CDS.218, ERR1022366.contigs.RAST.CDS.546, ERR1022366.contigs.RAST.CDS.302, ERR1022366.contigs.RAST.CDS.301, ERR1022366.contigs.RAST.CDS.476, ERR1022366.contigs.RAST.CDS.1139, ERR1022366.contigs.RAST.CDS.1216, ERR1022366.contigs.RAST.CDS.1404, ERR1022366.contigs.RAST.CDS.1386, ERR1022366.contigs.RAST.CDS.45, ERR1022366.contigs.RAST.CDS.548

Subsystem: Glycine, serine, alanine, and threonine metabolism